Glycolysis in Mesorhizobium tamadayense

Class: Carbohydrate degradation. Proteins placed by automatic annotation (unreviewed entries).

Sub-pathway: D-glyceraldehyde 3-phosphate and glycerone phosphate from D-glucose
Step 2 of 4: glucose-6-phosphate isomerase (EC 5.3.1.9). Genes: pgi (EH240_19065, A0A3P3FKL3)
  alpha-D-glucose 6-phosphate = beta-D-fructose 6-phosphate [RHEA:11816]
Step 3 of 4: diphosphate--fructose-6-phosphate 1-phosphotransferase (EC 2.7.1.90). Genes: pfp (EH240_07965, A0A3P3G0N8)
  beta-D-fructose 6-phosphate + diphosphate = beta-D-fructose 1,6-bisphosphate + phosphate + H(+) [RHEA:13613]
Step 4 of 4: fructose-bisphosphate aldolase (EC 4.1.2.13). Genes: EH240_20340 (A0A3P3FHU9), EH240_19270 (A0A3P3FJX7), EH240_07595 (A0A3P3G2C8)
  beta-D-fructose 1,6-bisphosphate = D-glyceraldehyde 3-phosphate + dihydroxyacetone phosphate [RHEA:14729]

Sub-pathway: D-glyceraldehyde 3-phosphate from glycerone phosphate
Step 1 of 1: triose-phosphate isomerase (EC 5.3.1.1). Genes: EH240_20660 (A0A3P3FHZ4), tpiA (EH240_18650, A0A3P3FKT8)
  D-glyceraldehyde 3-phosphate = dihydroxyacetone phosphate [RHEA:18585]

Sub-pathway: pyruvate from D-glyceraldehyde 3-phosphate
Step 2 of 5: phosphoglycerate kinase (EC 2.7.2.3). Genes: pgk (EH240_07590, A0A3P3G2K0)
  (2R)-3-phosphoglycerate + ATP = (2R)-3-phospho-glyceroyl phosphate + ADP [RHEA:14801]
Step 3 of 5: phosphoglycerate mutase (2,3-diphosphoglycerate-dependent) (EC 5.4.2.11); phosphoglycerate mutase (2,3-diphosphoglycerate-independent) (EC 5.4.2.12). Genes: gpmA (EH240_25550, A0A3P3FAD3)
  (2R)-2-phosphoglycerate = (2R)-3-phosphoglycerate [RHEA:15901]
Step 4 of 5: phosphopyruvate hydratase (EC 4.2.1.11). Genes: eno (EH240_08960, A0A3P3FYZ7)
  (2R)-2-phosphoglycerate = phosphoenolpyruvate + H2O [RHEA:10164]
Step 5 of 5: pyruvate kinase (EC 2.7.1.40). Genes: pyk (EH240_27380, A0A3P3F7I0)
  pyruvate + ATP = phosphoenolpyruvate + ADP + H(+) [RHEA:18157]
